A KEGG organism pathway
Organism: Nissabacter sp. SGAir0207 (Prokaryotes > Bacteria > Enterobacteria > Nissabacter)
Projected from a reference pathway through KEGG orthologs, so not all of it need apply to this organism.

[Reactions]
- Benzoyl phosphate => Benzoate. Benzoyl phosphate + H2O <=> Benzoate + Orthophosphate (R01421, EC 3.6.1.7). Catalysed by acylphosphatase: C1N62_10570.
- Phenol => 4-Hydroxybenzoate. 4-Hydroxybenzoate <=> Phenol + CO2 (R01238, EC 4.1.1.61). Catalysed by flavin prenyltransferase: C1N62_04885.
- Benzamide => Benzoate. Benzamide + H2O <=> Benzoate + Ammonia (R05590, EC 3.5.1.4). Catalysed by amidase: C1N62_18780.
- Gallate => 1,2,3-Trihydroxybenzene. Gallate <=> 1,2,3-Trihydroxybenzene + CO2 (R03247, EC 4.1.1.59). Catalysed by gallate decarboxylase subunit C: C1N62_11245.
- Gallate => (1E)-4-Oxobut-1-ene-1,2,4-tricarboxylate. Gallate + Oxygen <=> (1E)-4-Oxobut-1-ene-1,2,4-tricarboxylate (R09565, EC 1.13.11.57). Catalysed by gallate dioxygenase: C1N62_02350.

This pathway is Aminobenzoate degradation - Nissabacter sp. SGAir0207.
KEGG pathway nig00627
Class: Metabolism > Xenobiotics biodegradation and metabolism
